Chorismate biosynthesis in Sandaracinobacteroides saxicola

Class: Metabolic intermediate biosynthesis. Proteins placed by automatic annotation (unreviewed entries).

Sub-pathway: chorismate from D-erythrose 4-phosphate and phosphoenolpyruvate
Step 2 of 7: 3-dehydroquinate synthase (EC 4.2.3.4). Genes: aroB (H3309_02955, A0A7G5IJD6)
  7-phospho-2-dehydro-3-deoxy-D-arabino-heptonate = 3-dehydroquinate + phosphate [RHEA:21968]
Step 3 of 7: 3-dehydroquinate dehydratase (EC 4.2.1.10). Genes: aroQ (H3309_08090, A0A7G5IM05)
  3-dehydroquinate = 3-dehydroshikimate + H2O [RHEA:21096]
Step 4 of 7: shikimate dehydrogenase (NADP(+)) (EC 1.1.1.25). Genes: aroE (H3309_15765, A0A7G5IH95)
  shikimate + NADP(+) = 3-dehydroshikimate + NADPH + H(+) [RHEA:17737]
Step 5 of 7: shikimate kinase (EC 2.7.1.71). Genes: aroK (H3309_02950, A0A7G5IJD5)
  shikimate + ATP = 3-phosphoshikimate + ADP + H(+) [RHEA:13121]
Step 6 of 7: 3-phosphoshikimate 1-carboxyvinyltransferase (EC 2.5.1.19). Genes: aroA (H3309_03525, A0A7G5IJN7)
  3-phosphoshikimate + phosphoenolpyruvate = 5-O-(1-carboxyvinyl)-3-phosphoshikimate + phosphate [RHEA:21256]
Step 7 of 7: chorismate synthase (EC 4.2.3.5). Genes: aroC (H3309_05265, A0A7G5IKJ1)
  5-O-(1-carboxyvinyl)-3-phosphoshikimate = chorismate + phosphate [RHEA:21020]
